UMP biosynthesis via de novo pathway in Tranquillimonas rosea

Class: Pyrimidine metabolism. Proteins placed by automatic annotation (unreviewed entries).

Sub-pathway: (S)-dihydroorotate from bicarbonate
Step 1 of 3: carbamoyl-phosphate synthase (glutamine-hydrolyzing) (EC 6.3.5.5); glutaminase (EC 3.5.1.2). Genes: carA (SAMN04490244_110139, A0A1H9WFI7)
  hydrogencarbonate + L-glutamine + 2 ATP + H2O = carbamoyl phosphate + L-glutamate + 2 ADP + phosphate + 2 H(+) [RHEA:18633]
  L-glutamine + H2O = L-glutamate + NH4(+) [RHEA:15889]
Step 1 of 3: carbamoyl-phosphate synthase (glutamine-hydrolyzing) (EC 6.3.5.5); carbamoyl-phosphate synthase (ammonia) (EC 6.3.4.16). Genes: carB (SAMN04490244_102349, A0A1H9RLS5)
  hydrogencarbonate + L-glutamine + 2 ATP + H2O = carbamoyl phosphate + L-glutamate + 2 ADP + phosphate + 2 H(+) [RHEA:18633]
  hydrogencarbonate + NH4(+) + 2 ATP = carbamoyl phosphate + 2 ADP + phosphate + 2 H(+) [RHEA:18029]
Step 2 of 3: aspartate carbamoyltransferase (EC 2.1.3.2). Genes: pyrB (SAMN04490244_103170, A0A1H9SEP5)
  carbamoyl phosphate + L-aspartate = N-carbamoyl-L-aspartate + phosphate + H(+) [RHEA:20013]
Step 3 of 3: dihydroorotase (EC 3.5.2.3). Genes: pyrC (SAMN04490244_103207, A0A1H9SJD8)
  (S)-dihydroorotate + H2O = N-carbamoyl-L-aspartate + H(+) [RHEA:24296]

Sub-pathway: orotate from (S)-dihydroorotate (quinone route)
Step 1 of 1: dihydroorotate dehydrogenase (quinone) (EC 1.3.5.2). Genes: SAMN04490244_10849 (A0A1H9VS80)
  (S)-dihydroorotate + a quinone = orotate + a quinol [RHEA:30187]

Sub-pathway: UMP from orotate
Step 1 of 2: orotate phosphoribosyltransferase (EC 2.4.2.10). Genes: pyrE (SAMN04490244_103206, A0A1H9SH36), pyrE (SAMN04490244_106232, A0A1H9V423)
  orotidine 5'-phosphate + diphosphate = orotate + 5-phospho-alpha-D-ribose 1-diphosphate [RHEA:10380]
Step 2 of 2: orotidine-5'-phosphate decarboxylase (EC 4.1.1.23). Genes: pyrF (SAMN04490244_109186, A0A1H9W8K6)
  orotidine 5'-phosphate + H(+) = UMP + CO2 [RHEA:11596]

Not placed at a step:
Member. Genes: pyrD (SAMN04490244_103209, A0A1H9SHG5)
  (S)-dihydroorotate + A = orotate + AH2 [RHEA:18073]
